Organism: Carpinus fangiana
Source: MapMan bin assignment (PLAZA 5.0)

Subgroup 1 (1):
Cfa011309

MapMan bin: Protein homeostasis > ubiquitin-proteasome system > ubiquitin-fold protein conjugation > HUB conjugation
Identifier: 19.2.2.4
Parent bin: Protein homeostasis > ubiquitin-proteasome system > ubiquitin-fold protein conjugation
Child terms with annotated genes: Protein homeostasis > ubiquitin-proteasome system > ubiquitin-fold protein conjugation > HUB conjugation > ubiquitin-fold protein (HUB) (1)
